Clusters of the STRING functional association network
Organism: Selaginella moellendorffii

2OG-Fe(II) oxygenase superfamily: GA20oxL2-2, D8R3M3_SELML, D8R587_SELML, D8R7E8_SELML, D8R8D1_SELML, D8RNY9_SELML, D8RT09_SELML, D8RTI4_SELML, D8RZ20_SELML, GA20oxL2-1, D8SHE0_SELML, D8SXC0_SELML, D8T4J4_SELML, D8T7A0_SELML, D8TDI4_SELML, D8TFH5_SELML
Phenol-containing compound catabolic process, and Isopenicillin N synthase-like superfamily: GA20oxL2-2, D8R587_SELML, D8R8D1_SELML, D8RNY9_SELML, D8RT09_SELML, D8RTI4_SELML, D8RZ20_SELML, D8SHE0_SELML, D8SXC0_SELML, D8T7A0_SELML, D8TFH5_SELML
Phenol-containing compound catabolic process, and Isopenicillin N synthase-like superfamily: GA20oxL2-2, D8R587_SELML, D8RT09_SELML, D8SHE0_SELML, D8SXC0_SELML, D8TFH5_SELML
2OG-Fe(II) oxygenase superfamily: D8RNY7_SELML, D8SCW2_SELML, D8SFJ9_SELML, D8SHE1_SELML, D8SQY8_SELML, D8SV66_SELML, D8TDI2_SELML
2OG-Fe(II) oxygenase superfamily: D8R5S1_SELML, D8R9B7_SELML, D8SFZ4_SELML, D8SQZ0_SELML, D8SUT4_SELML, D8T5M7_SELML
Interferon-related developmental regulator, and SANT domain: D8QQE0_SELML, D8QU17_SELML, D8R015_SELML, D8R0R0_SELML, D8R1Z7_SELML, D8R394_SELML, D8R3E0_SELML, D8R3W1_SELML, D8R8J6_SELML, D8R9M9_SELML, D8RAG6_SELML, D8RBF0_SELML, D8RDK0_SELML, D8RVM8_SELML, D8RY83_SELML, D8RYT2_SELML, D8RYT3_SELML, D8RYU0_SELML, D8S2D0_SELML, D8S9W5_SELML, D8SI29_SELML, D8SUY9_SELML, D8SUZ0_SELML, D8SV01_SELML, D8SV03_SELML, D8SV04_SELML, D8SV11_SELML, D8T2J1_SELML, D8T2T4_SELML, D8TG85_SELML
Interferon-related developmental regulator, and SANT domain: D8QQE0_SELML, D8QU17_SELML, D8R015_SELML, D8R0R0_SELML, D8R1Z7_SELML, D8R394_SELML, D8R3E0_SELML, D8R8J6_SELML, D8R9M9_SELML, D8RBF0_SELML, D8RDK0_SELML, D8RVM8_SELML, D8RY83_SELML, D8RYT3_SELML, D8RYU0_SELML, D8S2D0_SELML, D8SI29_SELML, D8SUY9_SELML, D8SUZ0_SELML, D8SV01_SELML, D8SV04_SELML, D8SV11_SELML, D8T2J1_SELML, D8T2T4_SELML
SANT domain, and Interferon-related developmental regulator: D8QQE0_SELML, D8QU17_SELML, D8R3E0_SELML, D8R8J6_SELML, D8R9M9_SELML, D8RYT3_SELML, D8SI29_SELML, D8SUZ0_SELML, D8SV04_SELML, D8T2J1_SELML
Flavonoid biosynthetic process: D8R3W6_SELML, D8RAH8_SELML, D8SK75_SELML, D8T1V3_SELML, D8TFP2_SELML
SANT domain: D8QQE0_SELML, D8R3E0_SELML, D8R8J6_SELML, D8SI29_SELML, D8SUZ0_SELML
Mixed, incl. Coumarin metabolic process, and Glycosyl transferase CAP10 domain: D8QQ45_SELML, D8QSC5_SELML, GT90B3, D8R1I8_SELML, D8R1J2_SELML, D8R8T4_SELML, D8RKT7_SELML, GT90C7, GT90C6, D8S8A2_SELML, D8SHN6_SELML, D8T083_SELML
PAR1 protein, and Glycosyl transferase CAP10 domain: D8R8T4_SELML, D8RKT7_SELML, GT90C6, D8SHN6_SELML, D8T083_SELML
Coumarin metabolic process, and Xylanase inhibitor N-terminal: D8QQ45_SELML, D8QSC5_SELML, D8R1I8_SELML, D8R1J2_SELML, D8S8A2_SELML
Mostly uncharacterized, incl. Storage vacuole, and Nitronate monooxygenase: D8QN53_SELML, D8QN94_SELML, D8QWF8_SELML, D8QYC6_SELML, D8QYG0_SELML, D8R075_SELML, D8R2V7_SELML, D8R5Z5_SELML, D8R6Y3_SELML, D8RGY3_SELML, D8RMG2_SELML, D8RMW4_SELML, D8RTU3_SELML, D8RU30_SELML, D8RU91_SELML, D8RVE9_SELML, D8RW71_SELML, D8RYM2_SELML, D8S0M5_SELML, D8S249_SELML, D8S3A2_SELML, D8S3B2_SELML, D8S5J3_SELML, D8S5R1_SELML, D8S7Y6_SELML, D8SG65_SELML, D8SLJ6_SELML, D8SMS7_SELML, D8SQK5_SELML, D8SWT9_SELML, D8SZQ7_SELML, D8T2Z5_SELML, D8T5B8_SELML, D8TAF6_SELML, D8TB72_SELML, D8TBW5_SELML, D8TDU2_SELML, D8TGH4_SELML
Mostly uncharacterized, incl. Nitronate monooxygenase, and Rubredoxin-like domain: D8QN94_SELML, D8QWF8_SELML, D8QYC6_SELML, D8QYG0_SELML, D8R5Z5_SELML, D8R6Y3_SELML, D8RMG2_SELML, D8RTU3_SELML, D8RU30_SELML, D8RU91_SELML, D8RVE9_SELML, D8RW71_SELML, D8S249_SELML, D8S3A2_SELML, D8S3B2_SELML, D8S5R1_SELML, D8S7Y6_SELML, D8SG65_SELML, D8SLJ6_SELML, D8SMS7_SELML, D8SWT9_SELML, D8T2Z5_SELML, D8T5B8_SELML, D8TBW5_SELML, D8TDU2_SELML
Mixed, incl. Nitronate monooxygenase, and Response to desiccation: D8QWF8_SELML, D8QYC6_SELML, D8R5Z5_SELML, D8RTU3_SELML, D8RU91_SELML, D8S3A2_SELML, D8S3B2_SELML, D8S7Y6_SELML, D8SG65_SELML, D8SWT9_SELML, D8T2Z5_SELML, D8T5B8_SELML, D8TDU2_SELML
Mixed, incl. The RING-variant domain is a C4HC3 zinc-finger like motif found in a number of cellular and viral proteins. Some of these proteins have been shown both in vivo and in vitro to have ubiquitin E3 ligase activity., and Transmembrane amino acid transporter protein: D8QYC6_SELML, D8S3A2_SELML, D8S3B2_SELML, D8S7Y6_SELML, D8SWT9_SELML, D8TDU2_SELML
Mixed, incl. Rubredoxin-like domain, and Glycosyl transferase family 2: D8QN94_SELML, D8QYG0_SELML, D8R6Y3_SELML, D8RMG2_SELML, D8RU30_SELML, D8RVE9_SELML, D8RW71_SELML, D8S249_SELML, D8S5R1_SELML, D8SLJ6_SELML, D8SMS7_SELML, D8TBW5_SELML
Rubredoxin-like domain, and NUDIX hydrolase domain: D8RMG2_SELML, D8RW71_SELML, D8S5R1_SELML, D8SMS7_SELML, D8TBW5_SELML
Glycosyl transferase family 2, and Pentacotripeptide-repeat region of PRORP: D8QN94_SELML, D8QYG0_SELML, D8R6Y3_SELML, D8RU30_SELML, D8RVE9_SELML, D8S249_SELML
RPA-interacting protein, and Storage vacuole: D8QN53_SELML, D8R075_SELML, D8R2V7_SELML, D8RGY3_SELML, D8RMW4_SELML, D8S0M5_SELML, D8S5J3_SELML, D8SZQ7_SELML, D8TAF6_SELML, D8TGH4_SELML
RPA-interacting protein, and Storage vacuole: D8R075_SELML, D8S0M5_SELML, D8S5J3_SELML, D8SZQ7_SELML, D8TGH4_SELML
FAD-binding 8, and Basic helix-loop-helix leucine zipper transcription factor: RHD2L10-1, RHD2L4-1, D8R134_SELML, D8R520_SELML, RHD2L8-1, D8R5U8_SELML, RHD2L10-2, D8R9S7_SELML, D8RBD3_SELML, D8RBD4_SELML, D8RGJ6_SELML, RHD2L6-2, RHD2L5-2, RHD2L1-1, D8RPX4_SELML, RHD2L2-1, D8RVX1_SELML, D8RY99_SELML, D8RYA0_SELML, D8RYZ4_SELML, D8S0Z1_SELML, D8S1A0_SELML, D8S691_SELML, RHD2L7-1, D8SBL7_SELML, D8SBL8_SELML, D8SEM8_SELML, RHD2L8-2, D8SHL1_SELML, D8SIM4_SELML, D8SIM8_SELML, D8SIN2_SELML, D8SIS4_SELML, D8SLD3_SELML, RHD2L2-2, D8SSZ5_SELML, RHD2L11-1, D8SWA6_SELML, D8SWE8_SELML, RHD2L11-2, RHD2L7-2, RHD2L4-2, RHD2L3-1, RHD2L1-2
Ferric reductase like transmembrane component: RHD2L10-1, RHD2L10-2, D8R9S7_SELML, D8RBD3_SELML, D8RBD4_SELML, RHD2L6-2, RHD2L5-2, RHD2L1-1, RHD2L2-1, D8RY99_SELML, D8RYA0_SELML, D8RYZ4_SELML, D8S691_SELML, RHD2L7-1, D8SBL8_SELML, D8SEM8_SELML, RHD2L2-2, RHD2L11-1, RHD2L11-2, RHD2L7-2, RHD2L4-2, RHD2L3-1, RHD2L1-2
Ferric reductase like transmembrane component: RHD2L10-2, D8R9S7_SELML, D8RBD3_SELML, D8RBD4_SELML, RHD2L6-2, RHD2L2-1, D8RY99_SELML, D8RYA0_SELML, D8RYZ4_SELML, D8S691_SELML, D8SBL8_SELML, D8SEM8_SELML, RHD2L2-2, RHD2L11-1, RHD2L11-2, RHD2L7-2, RHD2L4-2, RHD2L3-1
FAD-binding 8: RHD2L10-2, D8RBD3_SELML, RHD2L6-2, D8RYA0_SELML, D8RYZ4_SELML, D8S691_SELML, D8SBL8_SELML, D8SEM8_SELML, RHD2L2-2, RHD2L7-2, RHD2L3-1
FAD-binding 8: D8RYZ4_SELML, D8S691_SELML, D8SBL8_SELML, D8SEM8_SELML, RHD2L2-2, RHD2L3-1
Mixed, incl. Basic helix-loop-helix leucine zipper transcription factor, and Ferric-chelate reductase (NADH) activity: D8R134_SELML, D8R520_SELML, D8R5U8_SELML, D8RGJ6_SELML, D8RPX4_SELML, D8RVX1_SELML, D8S0Z1_SELML, D8S1A0_SELML, D8SBL7_SELML, D8SHL1_SELML, D8SIM4_SELML, D8SIM8_SELML, D8SIN2_SELML, D8SIS4_SELML, D8SLD3_SELML, D8SSZ5_SELML, D8SWA6_SELML, D8SWE8_SELML
Mixed, incl. Basic helix-loop-helix leucine zipper transcription factor, and VHS domain: D8R134_SELML, D8R520_SELML, D8R5U8_SELML, D8RGJ6_SELML, D8RPX4_SELML, D8S1A0_SELML, D8SHL1_SELML, D8SIM8_SELML, D8SIN2_SELML, D8SLD3_SELML
Mixed, incl. Basic helix-loop-helix leucine zipper transcription factor, and VHS domain: D8R134_SELML, D8R520_SELML, D8RPX4_SELML, D8SHL1_SELML, D8SLD3_SELML
UDP-glucoronosyl and UDP-glucosyl transferase: D8QT13_SELML, D8QU40_SELML, D8QV45_SELML, D8R285_SELML, D8R4L1_SELML, D8R4L4_SELML, D8R4S4_SELML, D8R4S5_SELML, D8R4S7_SELML, D8R4T0_SELML, D8R5K4_SELML, D8R9K4_SELML, D8R9K6_SELML, D8RBZ8_SELML, D8RFI2_SELML, D8RFT4_SELML, D8RH10_SELML, D8RHR8_SELML, D8RI49_SELML, D8RJX2_SELML, D8RK30_SELML, D8RK31_SELML, D8RK37_SELML, D8S2R4_SELML, D8S4X9_SELML, D8S6S5_SELML, D8S6T5_SELML, D8S6X0_SELML, D8S9E2_SELML, D8SCI2_SELML, D8SCL2_SELML, D8SCZ6_SELML, D8SDP3_SELML, D8SFE3_SELML, D8SGK1_SELML, D8SGT7_SELML, D8SGT8_SELML, D8SK87_SELML, D8SK95_SELML, D8SNM2_SELML, D8SP87_SELML, D8SVW8_SELML, D8SW67_SELML, D8SY99_SELML, D8T0B4_SELML, D8T0B5_SELML, D8T0S1_SELML, D8T736_SELML, D8T737_SELML, D8T7L8_SELML, D8T8B3_SELML, D8TA45_SELML, D8TAN5_SELML, D8TBM0_SELML, D8TGI7_SELML, D8TGI8_SELML
UDP-glucoronosyl and UDP-glucosyl transferase: D8QT13_SELML, D8QU40_SELML, D8QV45_SELML, D8R285_SELML, D8R4L1_SELML, D8R4S4_SELML, D8R4S7_SELML, D8R4T0_SELML, D8R5K4_SELML, D8R9K4_SELML, D8R9K6_SELML, D8RBZ8_SELML, D8RFI2_SELML, D8RFT4_SELML, D8RH10_SELML, D8RHR8_SELML, D8RI49_SELML, D8RJX2_SELML, D8RK30_SELML, D8RK31_SELML, D8RK37_SELML, D8S2R4_SELML, D8S4X9_SELML, D8S6S5_SELML, D8S6T5_SELML, D8S6X0_SELML, D8S9E2_SELML, D8SCI2_SELML, D8SCL2_SELML, D8SCZ6_SELML, D8SFE3_SELML, D8SGK1_SELML, D8SGT7_SELML, D8SGT8_SELML, D8SK87_SELML, D8SK95_SELML, D8SNM2_SELML, D8SP87_SELML, D8SVW8_SELML, D8SW67_SELML, D8SY99_SELML, D8T0B4_SELML, D8T0S1_SELML, D8T736_SELML, D8T737_SELML, D8T7L8_SELML, D8T8B3_SELML, D8TA45_SELML, D8TAN5_SELML, D8TBM0_SELML, D8TGI7_SELML
UDP-glucoronosyl and UDP-glucosyl transferase: D8QT13_SELML, D8QU40_SELML, D8QV45_SELML, D8R285_SELML, D8R4L1_SELML, D8R4S4_SELML, D8R4S7_SELML, D8R4T0_SELML, D8R5K4_SELML, D8R9K4_SELML, D8R9K6_SELML, D8RBZ8_SELML, D8RFT4_SELML, D8RH10_SELML, D8RHR8_SELML, D8RI49_SELML, D8RK31_SELML, D8S2R4_SELML, D8S4X9_SELML, D8S6S5_SELML, D8S6T5_SELML, D8S6X0_SELML, D8S9E2_SELML, D8SCI2_SELML, D8SCL2_SELML, D8SCZ6_SELML, D8SFE3_SELML, D8SGK1_SELML, D8SGT7_SELML, D8SGT8_SELML, D8SK87_SELML, D8SK95_SELML, D8SNM2_SELML, D8SP87_SELML, D8SVW8_SELML, D8SY99_SELML, D8T0B4_SELML, D8T0S1_SELML, D8T737_SELML, D8T8B3_SELML, D8TA45_SELML, D8TAN5_SELML, D8TBM0_SELML, D8TGI7_SELML
UDP-glucoronosyl and UDP-glucosyl transferase: D8QT13_SELML, D8QU40_SELML, D8R285_SELML, D8R4S4_SELML, D8R4S7_SELML, D8R4T0_SELML, D8R5K4_SELML, D8R9K4_SELML, D8R9K6_SELML, D8RBZ8_SELML, D8RFT4_SELML, D8RH10_SELML, D8RI49_SELML, D8RK31_SELML, D8S2R4_SELML, D8S4X9_SELML, D8S6S5_SELML, D8S6T5_SELML, D8S6X0_SELML, D8S9E2_SELML, D8SCI2_SELML, D8SCL2_SELML, D8SCZ6_SELML, D8SFE3_SELML, D8SGK1_SELML, D8SGT7_SELML, D8SGT8_SELML, D8SNM2_SELML, D8SP87_SELML, D8SY99_SELML, D8T0B4_SELML, D8T0S1_SELML, D8T737_SELML, D8T8B3_SELML, D8TA45_SELML, D8TBM0_SELML, D8TGI7_SELML
UDP-glucoronosyl and UDP-glucosyl transferase: D8QT13_SELML, D8QU40_SELML, D8R285_SELML, D8R4S4_SELML, D8R4T0_SELML, D8R5K4_SELML, D8R9K4_SELML, D8R9K6_SELML, D8RBZ8_SELML, D8RFT4_SELML, D8RH10_SELML, D8RI49_SELML, D8S2R4_SELML, D8S6S5_SELML, D8S6T5_SELML, D8S6X0_SELML, D8S9E2_SELML, D8SCL2_SELML, D8SCZ6_SELML, D8SGK1_SELML, D8SGT7_SELML, D8SGT8_SELML, D8SNM2_SELML, D8SP87_SELML, D8SY99_SELML, D8T0B4_SELML, D8T0S1_SELML, D8T737_SELML, D8TA45_SELML, D8TBM0_SELML, D8TGI7_SELML
UDP-glycosyltransferase family, conserved site, and UDP-glucoronosyl and UDP-glucosyl transferase: D8QT13_SELML, D8QU40_SELML, D8R285_SELML, D8R4S4_SELML, D8R5K4_SELML, D8R9K4_SELML, D8R9K6_SELML, D8RBZ8_SELML, D8RFT4_SELML, D8RH10_SELML, D8S2R4_SELML, D8S6S5_SELML, D8S6T5_SELML, D8S9E2_SELML, D8SCL2_SELML, D8SCZ6_SELML, D8SGT8_SELML, D8SNM2_SELML, D8SY99_SELML, D8T0B4_SELML, D8T737_SELML, D8TA45_SELML, D8TBM0_SELML, D8TGI7_SELML
UDP-glycosyltransferase family, conserved site, and UDP-glucoronosyl and UDP-glucosyl transferase: D8QU40_SELML, D8R4S4_SELML, D8R5K4_SELML, D8R9K4_SELML, D8R9K6_SELML, D8RBZ8_SELML, D8RFT4_SELML, D8RH10_SELML, D8S2R4_SELML, D8S9E2_SELML, D8SCL2_SELML, D8SCZ6_SELML, D8SGT8_SELML, D8SY99_SELML, D8T0B4_SELML, D8T737_SELML, D8TA45_SELML, D8TGI7_SELML
UDP-glycosyltransferase family, conserved site, and UDP-glucoronosyl and UDP-glucosyl transferase: D8QU40_SELML, D8R4S4_SELML, D8R5K4_SELML, D8R9K4_SELML, D8RBZ8_SELML, D8RFT4_SELML, D8RH10_SELML, D8S2R4_SELML, D8SGT8_SELML, D8T0B4_SELML, D8T737_SELML, D8TA45_SELML, D8TGI7_SELML
PLAC8 family, and UDP-glucoronosyl and UDP-glucosyl transferase: D8QU40_SELML, D8R4S4_SELML, D8R9K4_SELML, D8RH10_SELML, D8TA45_SELML
UDP-glycosyltransferase family, conserved site: D8R5K4_SELML, D8RBZ8_SELML, D8RFT4_SELML, D8SGT8_SELML, D8TGI7_SELML
